AGORA2 Anaeroplasma bactoclasticum ATCC 27112: Galactose metabolism
Organism: Anaeroplasma bactoclasticum ATCC 27112
5 reactions and 6 genes.

reaction | equation | compartment | EC | gene rule | PMID
LACZ: b-galactosidase | H2O + Lactose → D-Galactose + D-glucose | cytosol | 3.2.1.23 | Anaeroplasma_bactoclasticum_ATCC_27112__.RAST.CDS.1725 or Anaeroplasma_bactoclasticum_ATCC_27112__.RAST.CDS.1424 | -
GALK: Galactokinase | ATP + D-Galactose → ADP + D-galactopyranose 1-phosphate + H+ | cytosol | 2.7.1.6 | Anaeroplasma_bactoclasticum_ATCC_27112__.RAST.CDS.1133 | -
GALT: Galactose-1-Phosphate Uridylyltransferase | D-galactopyranose 1-phosphate + H+ + UTP ⇌ Diphosphate + UDP-D-galactose(2-) | cytosol | 2.7.7.10, 2.7.7.64 | Anaeroplasma_bactoclasticum_ATCC_27112__.RAST.CDS.423 | -
UDPG4E: UDPglucose 4-Epimerase | UDPglucose ⇌ UDP-D-galactose(2-) | cytosol | 5.1.3.2 | Anaeroplasma_bactoclasticum_ATCC_27112__.RAST.CDS.1791 or Anaeroplasma_bactoclasticum_ATCC_27112__.RAST.CDS.369 | -
UGLT: UDPglucose-Hexose-1-Phosphate Uridylyltransferase | D-galactopyranose 1-phosphate + UDPglucose ⇌ D-Glucose 1-phosphate + UDP-D-galactose(2-) | cytosol | 2.7.7.12 | - | -

Genes: Anaeroplasma_bactoclasticum_ATCC_27112__.RAST.CDS.1133, Anaeroplasma_bactoclasticum_ATCC_27112__.RAST.CDS.423, Anaeroplasma_bactoclasticum_ATCC_27112__.RAST.CDS.1725, Anaeroplasma_bactoclasticum_ATCC_27112__.RAST.CDS.1424, Anaeroplasma_bactoclasticum_ATCC_27112__.RAST.CDS.1791, Anaeroplasma_bactoclasticum_ATCC_27112__.RAST.CDS.369